IMP biosynthesis via salvage pathway in Dialister hominis

Class: Purine metabolism. Proteins placed by automatic annotation (unreviewed entries).

Sub-pathway: IMP from hypoxanthine
Step 1 of 1: hypoxanthine phosphoribosyltransferase (EC 2.4.2.8). Genes: hpt (Dia5BBH33_13120, A0A8D4UUT3)
  GMP + diphosphate = guanine + 5-phospho-alpha-D-ribose 1-diphosphate [RHEA:25424]
  IMP + diphosphate = hypoxanthine + 5-phospho-alpha-D-ribose 1-diphosphate [RHEA:17973]
